Pentose phosphate pathway in Paeniclostridium sordellii R32977
Subsystem of AGORA2 Paeniclostridium sordellii R32977, a genome-scale metabolic model of Paeniclostridium sordellii R32977, version 2.01. It holds 13 reactions and 14 genes.
Reactions are grouped by the subsystem they have in other AGORA2 strains.

reaction | equation | compartment | EC | gene rule | PMID
Deoxyribokinase | ATP + 2-deoxy-D-ribose => 2-deoxy-D-ribose 5-phosphate(2-) + ADP + H+ | cytoplasm | 2.7.1.15 | Paeniclostridium_sordellii_R32977__.RAST.CDS.1533 or Paeniclostridium_sordellii_R32977__.RAST.CDS.1839 | -
2-Deoxy-D-ribose-5-phosphate acetaldehyde-lyase | 2-deoxy-D-ribose 5-phosphate(2-) <=> Acetaldehyde + Glyceraldehyde 3-phosphate | cytoplasm | 4.1.2.4 | Paeniclostridium_sordellii_R32977__.RAST.CDS.2625 or Paeniclostridium_sordellii_R32977__.RAST.CDS.1477 | -
Transaldolase | Glyceraldehyde 3-phosphate + Sedoheptulose 7-phosphate <=> D-Erythrose 4-phosphate + D-Fructose 6-phosphate | cytoplasm | 2.2.1.2 | Paeniclostridium_sordellii_R32977__.RAST.CDS.1480 or Paeniclostridium_sordellii_R32977__.RAST.CDS.3339 | -
Sedoheptulose 1,7-bisphosphate D-glyceraldehyde-3-phosphate-lyase | Sedoheptulose 1,7-bisphosphate <=> Dihydroxyacetone phosphate + D-Erythrose 4-phosphate | cytoplasm | 4.1.2.13 | Paeniclostridium_sordellii_R32977__.RAST.CDS.2907 | -
Transketolase | D-Erythrose 4-phosphate + D-xylulose 5-phosphate(2-) <=> D-Fructose 6-phosphate + Glyceraldehyde 3-phosphate | cytoplasm | 2.2.1.1 | Paeniclostridium_sordellii_R32977__.RAST.CDS.3368 or Paeniclostridium_sordellii_R32977__.RAST.CDS.3367 | -
Transketolase | alpha-D-Ribose 5-phosphate + D-xylulose 5-phosphate(2-) <=> Glyceraldehyde 3-phosphate + Sedoheptulose 7-phosphate | cytoplasm | 2.2.1.1 | Paeniclostridium_sordellii_R32977__.RAST.CDS.3368 or Paeniclostridium_sordellii_R32977__.RAST.CDS.3367 | -
ATPSedoheptulose 7-phosphate 1-phosphotransferase | ATP + Sedoheptulose 7-phosphate => ADP + H+ + Sedoheptulose 1,7-bisphosphate | cytoplasm | 2.7.1.11 | Paeniclostridium_sordellii_R32977__.RAST.CDS.2848 | -
2-Deoxy-D-Ribose 1-Phosphate 1, 5-Phosphomutase Ec:5.4.2.7 | 2-Deoxy-D-ribose 1-phosphate <=> 2-deoxy-D-ribose 5-phosphate(2-) | cytoplasm | 5.4.2.7 | Paeniclostridium_sordellii_R32977__.RAST.CDS.2499 | -
Phosphopentomutase | alpha-D-Ribose 1-phosphate <=> alpha-D-Ribose 5-phosphate | cytoplasm | 5.4.2.-, 5.4.2.2, 5.4.2.7 | Paeniclostridium_sordellii_R32977__.RAST.CDS.2499 | -
Phosphoribosylpyrophosphate Synthetase | ATP + alpha-D-Ribose 5-phosphate <=> AMP + H+ + 5-Phospho-alpha-D-ribose 1-diphosphate | cytoplasm | 2.7.6.1 | Paeniclostridium_sordellii_R32977__.RAST.CDS.3311 | -
Ribose-5-Phosphate Isomerase | alpha-D-Ribose 5-phosphate <=> D-ribulose 5-phosphate(2-) | cytoplasm | 5.3.1.6 | Paeniclostridium_sordellii_R32977__.RAST.CDS.3349 | -
Ribulose 5-Phosphate 3-Epimerase | D-ribulose 5-phosphate(2-) <=> D-xylulose 5-phosphate(2-) | cytoplasm | 5.1.3.1 | Paeniclostridium_sordellii_R32977__.RAST.CDS.2551 | -
Ribokinase | ATP + D-ribose => ADP + H+ + alpha-D-Ribose 5-phosphate | cytoplasm | 2.7.1.15 | Paeniclostridium_sordellii_R32977__.RAST.CDS.1533 or Paeniclostridium_sordellii_R32977__.RAST.CDS.1839 | -

Genes: Paeniclostridium_sordellii_R32977__.RAST.CDS.1533, Paeniclostridium_sordellii_R32977__.RAST.CDS.1839, Paeniclostridium_sordellii_R32977__.RAST.CDS.2625, Paeniclostridium_sordellii_R32977__.RAST.CDS.1477, Paeniclostridium_sordellii_R32977__.RAST.CDS.2907, Paeniclostridium_sordellii_R32977__.RAST.CDS.2848, Paeniclostridium_sordellii_R32977__.RAST.CDS.2499, Paeniclostridium_sordellii_R32977__.RAST.CDS.3311, Paeniclostridium_sordellii_R32977__.RAST.CDS.2551, Paeniclostridium_sordellii_R32977__.RAST.CDS.3349, Paeniclostridium_sordellii_R32977__.RAST.CDS.1480, Paeniclostridium_sordellii_R32977__.RAST.CDS.3339, Paeniclostridium_sordellii_R32977__.RAST.CDS.3368, Paeniclostridium_sordellii_R32977__.RAST.CDS.3367